One subsystem of EMBL GEMs Ancylobacter rudongensis CGMCC 1 1761, a genome-scale metabolic model of Ancylobacter rudongensis CGMCC 1 1761: 7 reactions and 3 genes.
The model file names no subsystems; reactions are grouped by the subsystem or pathway that their identifiers have in BiGG, VMH, KEGG or MetaCyc, so a group may be only a fragment of its pathway.

1. 4 hydroxyphenylacetate 3 monooxygenase FADH2, EC 1.14.14.9
   FADH2 + O2 + 4-Hydroxyphenylacetate => FAD + H2O + 3-4-Dihydroxyphenylacetate  (cytosol)
   Genes: WP_091436472.1

2. 3 4 dihydroxyphenylacetate 2 3 dioxygenase, EC 1.13.11.15
   O2 + 3-4-Dihydroxyphenylacetate => H+ + 2-Hydroxy-5-carboxymethylmuconate-Semialdehyde  (cytosol)

3. 4 carboxy 2 hydroxymuconate 6 semialdehyde dehydrogenase, EC 1.2.1.60
   H2O + NAD+ + 2-Hydroxy-5-carboxymethylmuconate-Semialdehyde => 2 H+ + NADH + 5-Carboxymethyl-2-hydroxymuconate  (cytosol)

4. 4 hydroxyphenylacetate 3 monooxygenase nadh, EC 1.14.14.9
   H+ + NADH + O2 + 4-Hydroxyphenylacetate => H2O + NAD+ + 3-4-Dihydroxyphenylacetate  (cytosol)
   Genes: WP_091436438.1 or WP_091436472.1

5. 5 carboxy 2 oxohept 3 enedioate decarboxylation
   H+ + 5-Carboxy-2-oxohept-3-enedioate => CO2 + 2-Hydroxyhepta-2-4-dienedioate  (cytosol)
   Genes: WP_091439421.1

6. 2hh24dd hydratase
   H2O + 2-Hydroxyhepta-2-4-dienedioate => 4-Hydroxy-2-ketopimelate  (cytosol)

7. 4h2kpi Lyase, EC 4.1.2.52
   4-Hydroxy-2-ketopimelate => Pyruvate + Succinic semialdehyde  (cytosol)

Genes: WP_091436472.1, WP_091436438.1, WP_091439421.1

Subsystem: 4 hydroxyphenylacetate catabolism